Organism: Ophiocordyceps camponoti-floridani. Proteins placed by automatic annotation (unreviewed entries).

Sub-pathway: nicotinate D-ribonucleotide from nicotinate
Step 1 of 1: nicotinate phosphoribosyltransferase (EC 6.3.4.21). Genes: GQ602_002386 (A0A8H4QAA2)
  5-phospho-alpha-D-ribose 1-diphosphate + nicotinate + ATP + H2O = nicotinate beta-D-ribonucleotide + ADP + phosphate + diphosphate [RHEA:36163]

Sub-pathway: quinolinate from L-kynurenine
Step 2 of 3: kynureninase (EC 3.7.1.3). Genes: BNA5 (GQ602_005885, A0A8H4Q2A8)
  L-kynurenine + H2O = anthranilate + L-alanine + H(+) [RHEA:16813]
  3-hydroxy-L-kynurenine + H2O = 3-hydroxyanthranilate + L-alanine + H(+) [RHEA:25143]
Step 3 of 3: 3-hydroxyanthranilate 3,4-dioxygenase (EC 1.13.11.6). Genes: BNA1 (GQ602_000165, A0A8H4VFW0)
  3-hydroxyanthranilate + O2 = (2Z,4Z)-2-amino-3-carboxymuconate 6-semialdehyde [RHEA:17953]

Sub-pathway: nicotinate D-ribonucleotide from quinolinate
Step 1 of 1: nicotinate-nucleotide diphosphorylase (carboxylating) (EC 2.4.2.19). Genes: GQ602_003844 (A0A8H4VCZ9)
  nicotinate beta-D-ribonucleotide + CO2 + diphosphate = quinolinate + 5-phospho-alpha-D-ribose 1-diphosphate + 2 H(+) [RHEA:12733]

Sub-pathway: deamido-NAD(+) from nicotinate D-ribonucleotide
Step 1 of 1: nicotinate-nucleotide adenylyltransferase (EC 2.7.7.18); nicotinamide-nucleotide adenylyltransferase (EC 2.7.7.1). Genes: GQ602_001525 (A0A8H4QEC1)
  nicotinate beta-D-ribonucleotide + ATP + H(+) = deamido-NAD(+) + diphosphate [RHEA:22860]
  beta-nicotinamide D-ribonucleotide + ATP + H(+) = diphosphate + NAD(+) [RHEA:21360]

Sub-pathway: NAD(+) from deamido-NAD(+) (L-Gln route)
Step 1 of 1: NAD(+) synthase (glutamine-hydrolyzing) (EC 6.3.5.1). Genes: GQ602_001670 (A0A8H4VEM8)
  deamido-NAD(+) + L-glutamine + ATP + H2O = L-glutamate + AMP + diphosphate + NAD(+) + H(+) [RHEA:24384]

Pathway: NAD(+) biosynthesis (cofactor biosynthesis) in Ophiocordyceps camponoti-floridani.
